Cysteine and methionine metabolism - Paracoccus kondratievae
KEGG pathway pkd00270
Organism: Paracoccus kondratievae (Prokaryotes > Bacteria > Alphaproteobacteria > Paracoccus)
Projected from a reference pathway through KEGG orthologs, so not all of it need apply to this organism.
Class: Metabolism > Amino acid metabolism

Cysteine and methionine are sulfur-containing amino acids. Cysteine is synthesized from serine through different pathways in different organism groups. In bacteria and plants, cysteine is converted from serine (via acetylserine) by transfer of hydrogen sulfide. In animals, methionine-derived homocysteine is used as sulfur source and its condensation product with serine (cystathionine) is converted to cysteine. Cysteine is metabolized to pyruvate in multiple routes. Methionine is an essential amino acid, which animals cannot synthesize. In bacteria and plants, methionine is synthesized from aspartate. S-Adenosylmethionine (SAM), synthesized from methionine and ATP, is a methyl group donor in many important transfer reactions including DNA methylation for regulation of gene expression. SAM may also be used to regenerate methionine in the methionine salvage pathway.

[Cysteine biosynthesis, serine => cysteine (module M00021, complete in this genome)]
Step 1: L-Serine <=> O-Acetyl-L-serine. L-Serine + Acetyl-CoA <=> O-Acetyl-L-serine + CoA (R00586, EC 2.3.1.30). Catalysed by serine O-acetyltransferase: cysE (F8A10_18315), F8A10_05725.
Step 2: O-Acetyl-L-serine + Hydrogen sulfide => L-Cysteine. O-Acetyl-L-serine + Hydrogen sulfide <=> L-Cysteine + Acetate (R00897, EC 2.5.1.47). Catalysed by cysteine synthase: F8A10_08095.

[Methionine biosynthesis, aspartate => homoserine => methionine (module M00017, partly present)]
Step 1: L-Aspartate => 4-Phospho-L-aspartate. ATP + L-Aspartate <=> ADP + 4-Phospho-L-aspartate (R00480, EC 2.7.2.4). Catalysed by aspartate kinase: F8A10_04255.
Step 2: 4-Phospho-L-aspartate => L-Aspartate 4-semialdehyde. L-Aspartate 4-semialdehyde + Orthophosphate + NADP+ <=> 4-Phospho-L-aspartate + NADPH + H+ (R02291, EC 1.2.1.11). Catalysed by aspartate-semialdehyde dehydrogenase: F8A10_11100.
Step 3: L-Aspartate 4-semialdehyde <=> L-Homoserine. L-Homoserine + NAD+ <=> L-Aspartate 4-semialdehyde + NADH + H+ (R01773, EC 1.1.1.3). Catalysed by homoserine dehydrogenase: F8A10_11615. Alternatively: L-Homoserine + NADP+ <=> L-Aspartate 4-semialdehyde + NADPH + H+ (R01775, EC 1.1.1.3). Catalysed by homoserine dehydrogenase: F8A10_11615.
Step 4: L-Homoserine <=> O-Succinyl-L-homoserine. Succinyl-CoA + L-Homoserine <=> CoA + O-Succinyl-L-homoserine (R01777, EC 2.3.1.46). Catalysed by homoserine O-succinyltransferase/O-acetyltransferase: F8A10_14200.
Step 5: O-Succinyl-L-homoserine => L-Cystathionine. Reaction R03260. No gene is listed for this step.
Step 6: From the product of step 3: L-Homoserine => O-Phospho-L-homoserine. Reaction R01771. No gene is listed for this step.
Step 7: O-Phospho-L-homoserine => L-Cystathionine. Reaction R13363. No gene is listed for this step.
Step 8: L-Cystathionine => L-Homocysteine. L-Cystathionine + H2O <=> L-Homocysteine + Ammonia + Pyruvate (R01286, EC 4.4.1.13). Catalysed by cysteine-S-conjugate beta-lyase: F8A10_09510.
Step 9: L-Homocysteine => L-Methionine. 5-Methyltetrahydrofolate + L-Homocysteine <=> Tetrahydrofolate + L-Methionine (R00946, EC 2.1.1.13). Catalysed by 5-methyltetrahydrofolate--homocysteine methyltransferase: bmt (F8A10_04505), metH (F8A10_07425). Alternatively: 5-Methyltetrahydropteroyltri-L-glutamate + L-Homocysteine <=> Tetrahydropteroyltri-L-glutamate + L-Methionine (R04405, EC 2.1.1.14). Catalysed by 5-methyltetrahydropteroyltriglutamate--homocysteine methyltransferase: F8A10_15115.

[Methionine degradation (module M00035, partly present)]
Step 1: L-Methionine => S-Adenosyl-L-methionine. Orthophosphate + Diphosphate + S-Adenosyl-L-methionine <=> ATP + L-Methionine + H2O (R00177, EC 2.5.1.6). Catalysed by S-adenosylmethionine synthetase: F8A10_06855.
Step 2: S-Adenosyl-L-methionine => S-Adenosyl-L-homocysteine. S-Adenosyl-L-methionine + DNA cytosine <=> S-Adenosyl-L-homocysteine + 5-Methylcytosine in DNA (R04858, EC 2.1.1.37). Catalysed by DNA (cytosine-5)-methyltransferase 1: F8A10_15390, F8A10_03825, F8A10_08120, dcm (F8A10_15430).
Step 3: S-Adenosyl-L-homocysteine => L-Homocysteine. S-Adenosyl-L-homocysteine + H2O <=> Adenosine + L-Homocysteine (R00192, EC 3.13.2.1). Catalysed by adenosylhomocysteinase: F8A10_10670.
Step 4: L-Serine + L-Homocysteine => L-Cystathionine. Reaction R01290. No gene is listed for this step.

[Further reactions]
  5'-Methylthioadenosine => 5-Methylthio-D-ribose. 5'-Methylthioadenosine + H2O <=> Adenine + 5-Methylthio-D-ribose (R01401, EC 3.2.2.9). Catalysed by adenosylhomocysteine nucleosidase: F8A10_11110.
  5'-Methylthioadenosine => S-Methyl-5-thio-D-ribose 1-phosphate. 5'-Methylthioadenosine + Orthophosphate <=> Adenine + S-Methyl-5-thio-D-ribose 1-phosphate (R01402, EC 2.4.2.28). Catalysed by purine-nucleoside/S-methyl-5'-thioadenosine phosphorylase / adenosine deaminase: pgeF (F8A10_02740).
  S-Adenosyl-L-homocysteine => S-Ribosyl-L-homocysteine. S-Adenosyl-L-homocysteine + H2O <=> S-Ribosyl-L-homocysteine + Adenine (R00194, EC 3.2.2.9). Catalysed by adenosylhomocysteine nucleosidase: F8A10_11110.
  Methanethiol => L-Methionine. O-Acetyl-L-homoserine + Methanethiol <=> L-Methionine + Acetate (R00651, EC 2.5.1.49). Catalysed by O-acetylhomoserine (thiol)-lyase: F8A10_07400.
  L-Homoserine => O-Acetyl-L-homoserine. Acetyl-CoA + L-Homoserine <=> CoA + O-Acetyl-L-homoserine (R01776, EC 2.3.1.31). Catalysed by homoserine O-succinyltransferase/O-acetyltransferase: F8A10_14200.
  O-Acetyl-L-homoserine => L-Homocysteine. O-Acetyl-L-homoserine + Hydrogen sulfide <=> L-Homocysteine + Acetate (R01287, EC 2.5.1.49). Catalysed by O-acetylhomoserine (thiol)-lyase: F8A10_07400.
  O-Acetyl-L-homoserine => L-Homocysteine. O-Acetyl-L-homoserine + Thiosulfate + Thioredoxin + H+ <=> L-Homocysteine + Sulfite + Thioredoxin disulfide + Acetate (R02026). Catalysed by O-acetylhomoserine (thiol)-lyase: F8A10_07400.
  2-Oxobutanoate <=> (S)-2-Aminobutanoate. (S)-2-Aminobutanoate + 2-Oxoglutarate <=> 2-Oxobutanoate + L-Glutamate (R10991, EC 2.6.1.42). Catalysed by branched-chain amino acid aminotransferase: F8A10_09875.
  (S)-2-Aminobutanoate => gamma-L-Glutamyl-L-2-aminobutyrate. ATP + L-Glutamate + (S)-2-Aminobutanoate <=> ADP + Orthophosphate + gamma-L-Glutamyl-L-2-aminobutyrate (R10993, EC 6.3.2.2). Catalysed by glutamate---cysteine ligase: F8A10_18520.
  gamma-L-Glutamyl-L-2-aminobutyrate => Ophthalmate. ATP + gamma-L-Glutamyl-L-2-aminobutyrate + Glycine <=> ADP + Orthophosphate + Ophthalmate (R10994, EC 6.3.2.3). Catalysed by glutathione synthase: gshB (F8A10_04545).
  O-Succinyl-L-homoserine => L-Homocysteine. O-Succinyl-L-homoserine + Hydrogen sulfide <=> L-Homocysteine + Succinate (R01288, EC 2.5.1.-). Catalysed by O-succinylhomoserine sulfhydrylase: metZ (F8A10_06940).
  L-Cysteine <=> Pyruvate. L-Cysteine + H2O <=> Hydrogen sulfide + Pyruvate + Ammonia (R00782, EC 4.4.1.13). Catalysed by cysteine-S-conjugate beta-lyase: F8A10_09510.
  3-Sulfino-L-alanine => 3-Sulfinylpyruvate. 3-Sulfino-L-alanine + 2-Oxoglutarate <=> 3-Sulfinylpyruvate + L-Glutamate (R02619, EC 2.6.1.1). Catalysed by aspartate aminotransferase: F8A10_13070; aspartate aminotransferase: F8A10_09605.
  Mercaptopyruvate => Pyruvate. Mercaptopyruvate + Thioredoxin <=> Hydrogen sulfide + Pyruvate + Thioredoxin disulfide (R03105, EC 2.8.1.2). Catalysed by thiosulfate/3-mercaptopyruvate sulfurtransferase: sseA (F8A10_09600).
  L-Cysteine <=> Mercaptopyruvate. L-Cysteine + 2-Oxoglutarate <=> Mercaptopyruvate + Glutamate (R00896, EC 2.6.1.1). Catalysed by aspartate aminotransferase: F8A10_13070; aspartate aminotransferase: F8A10_09605.
  L-Cysteate <=> 3-Sulfopyruvate. L-Cysteate + 2-Oxoglutarate <=> 3-Sulfopyruvate + L-Glutamate (R02433, EC 2.6.1.1). Catalysed by aspartate aminotransferase: F8A10_13070; aspartate aminotransferase: F8A10_09605.
  L-Cystine => Thiocysteine. L-Cystine + H2O <=> Pyruvate + Ammonia + Thiocysteine (R02408, EC 4.4.1.13). Catalysed by cysteine-S-conjugate beta-lyase: F8A10_09510.
  L-Serine => Dehydroalanine. L-Serine <=> Dehydroalanine + H2O (R00590, EC 4.3.1.17). Catalysed by L-serine dehydratase: F8A10_18140.
  O-Phospho-L-serine <=> 3-Phosphonooxypyruvate. O-Phospho-L-serine + 2-Oxoglutarate <=> 3-Phosphonooxypyruvate + L-Glutamate (R04173, EC 2.6.1.52). Catalysed by phosphoserine aminotransferase: F8A10_08785.
  3-Phosphonooxypyruvate <=> 3-Phospho-D-glycerate. 3-Phospho-D-glycerate + NAD+ <=> 3-Phosphonooxypyruvate + NADH + H+ (R01513, EC 1.1.1.95). Catalysed by D-3-phosphoglycerate dehydrogenase / 2-oxoglutarate reductase: F8A10_15605, F8A10_08780, F8A10_20695.
  O-Phospho-L-serine => L-Cysteine. O-Phospho-L-serine + Hydrogen sulfide <=> L-Cysteine + Orthophosphate (R07274, EC 2.5.1.47). Catalysed by cysteine synthase: F8A10_08095.
  L-Methionine S-oxide => L-Methionine. L-Methionine + Thioredoxin disulfide + H2O <=> L-Methionine S-oxide + Thioredoxin (R02025, EC 1.8.4.14). Catalysed by L-methionine (R)-S-oxide reductase: F8A10_00025.
  (2R)-3-Sulfolactate <=> 3-Sulfopyruvate. (2R)-3-Sulfolactate + NAD+ <=> 3-Sulfopyruvate + NADH + H+ (R07136, EC 1.1.1.37). Catalysed by malate dehydrogenase: mdh (F8A10_02155).

[Compounds on the reference map, across all species]
S-Adenosyl-L-methionine; S-Adenosyl-L-homocysteine; Pyruvate; L-Alanine; L-Aspartate; Glutathione; Sulfate; L-Serine; L-Methionine; Sulfite; L-Cysteine; 2-Oxobutanoate; L-Homocysteine; 5'-Methylthioadenosine; 3-Phospho-D-glycerate; L-Homoserine; Hydrogen sulfide; Methanethiol; L-Aspartate 4-semialdehyde; L-Cystine; L-Cysteate; 3-Sulfino-L-alanine; D-Cysteine; Mercaptopyruvate; O-Acetyl-L-serine; O-Phospho-L-serine; O-Acetyl-L-homoserine; O-Succinyl-L-homoserine; S-Adenosylmethioninamine; 4-Methylthio-2-oxobutanoic acid; 1-Aminocyclopropane-1-carboxylate; L-Homocystine; Thiocysteine; Dehydroalanine; L-Cystathionine; (S)-2-Aminobutanoate; L-Methionine S-oxide; 4-Phospho-L-aspartate; 5-Methylthio-D-ribose; N-Formylmethionine; 3-Phosphonooxypyruvate; S-Inosyl-L-homocysteine; S-Ribosyl-L-homocysteine; S-Methyl-5-thio-D-ribose 1-phosphate; S-Methyl-5-thio-D-ribulose 1-phosphate; Nicotianamine; Aminoacyl-L-methionine; S-Glutathionyl-L-cysteine; 3-Sulfinylpyruvate; 3-Sulfopyruvate; 3-Mercaptolactate; S-Sulfo-L-cysteine; Ethylene; 3-(Methylthio)propanoate; Sulfur dioxide; 1-Deoxy-D-xylulose 5-phosphate; HSO3-; (S)-3-Sulfolactate; (2R)-3-Sulfolactate; 1,2-Dihydroxy-5-(methylthio)pent-1-en-3-one; 2,3-Diketo-5-methylthiopentyl-1-phosphate; 2-Hydroxy-3-keto-5-methylthiopentenyl-1-phosphate; N-Acyl-L-homoserine lactone; 5'-S-Methyl-5'-thioinosine; gamma-L-Glutamyl-L-2-aminobutyrate; Ophthalmate; S-Methyl-1-thio-D-xylulose 5-phosphate

[Modules complete in this genome]
  Cysteine biosynthesis, serine => cysteine (M00021)

[Related pathways]
  Glycolysis / Gluconeogenesis; Alanine, aspartate and glutamate metabolism; Glycine, serine and threonine metabolism; Valine, leucine and isoleucine biosynthesis; Taurine and hypotaurine metabolism; Glutathione metabolism; Pyruvate metabolism; Propanoate metabolism; Pantothenate and CoA biosynthesis; Terpenoid backbone biosynthesis; Sulfur metabolism
